Chloroalkane and chloroalkene degradation - Pseudomonas mucidolens
KEGG pathway pmud00625
Organism: Pseudomonas mucidolens (Prokaryotes > Bacteria > other Gammaproteobacteria > Pseudomonas)
Derived from the reference map by orthology, which does not show that the pathway is active here.
Class: Metabolism > Xenobiotics biodegradation and metabolism

[Reactions]
* Formaldehyde => Formate. Formaldehyde + NAD+ + H2O <=> Formate + NADH + H+ (R00604, EC 1.2.1.46). Catalysed by glutathione-independent formaldehyde dehydrogenase: fdhA (NCTC8068_04941).
* 2-Chloroethanol => Chloroacetaldehyde. 2-Chloroethanol + 2 Ferricytochrome c <=> Chloroacetaldehyde + 2 Ferrocytochrome c + 2 H+ (R05285, EC 1.1.2.8). Catalysed by alcohol dehydrogenase (cytochrome c): exaA1 (NCTC8068_03188).
* Chloroacetaldehyde => Chloroacetic acid. Chloroacetaldehyde + NAD+ + H2O <=> Chloroacetic acid + NADH + H+ (R05286, EC 1.2.1.3). Catalysed by aldehyde dehydrogenase (NAD+): NCTC8068_02118.
* Chloroacetic acid => Glycolate. Chloroacetic acid + H2O <=> Glycolate + Hydrochloric acid (R05287, EC 3.8.1.2). Catalysed by 2-haloacid dehalogenase: NCTC8068_02356.
* trans-3-Chloro-2-propene-1-ol => trans-3-Chloroallyl aldehyde. trans-3-Chloro-2-propene-1-ol + NAD+ <=> trans-3-Chloroallyl aldehyde + NADH + H+ (R05233, EC 1.1.1.1). Catalysed by alcohol dehydrogenase: NCTC8068_02078, adh (NCTC8068_02441), flhA_1 (NCTC8068_03395); S-(hydroxymethyl)glutathione dehydrogenase / alcohol dehydrogenase: frmA (NCTC8068_01207); alcohol dehydrogenase, propanol-preferring: NCTC8068_02115; alcohol dehydrogenase: adhB (NCTC8068_01301).
* trans-3-Chloroallyl aldehyde => trans-3-Chloroacrylic acid. trans-3-Chloroallyl aldehyde + H2O <=> trans-3-Chloroacrylic acid + 2 H+ (R05237, EC 1.2.1.3). Catalysed by aldehyde dehydrogenase (NAD+): NCTC8068_02118.
* cis-3-Chloro-2-propene-1-ol => cis-3-Chloroallyl aldehyde. cis-3-Chloro-2-propene-1-ol + NAD+ <=> cis-3-Chloroallyl aldehyde + NADH + H+ (R05234, EC 1.1.1.1). Catalysed by alcohol dehydrogenase: NCTC8068_02078, adh, flhA_1; S-(hydroxymethyl)glutathione dehydrogenase / alcohol dehydrogenase: frmA; alcohol dehydrogenase, propanol-preferring: NCTC8068_02115; alcohol dehydrogenase: adhB.
* cis-3-Chloroallyl aldehyde => cis-3-Chloroacrylic acid. cis-3-Chloroallyl aldehyde + H2O <=> cis-3-Chloroacrylic acid + 2 H+ (R05238, EC 1.2.1.3). Catalysed by aldehyde dehydrogenase (NAD+): NCTC8068_02118.
